CDP-diacylglycerol biosynthesis in Paramuribaculum intestinale

Class: Phospholipid metabolism. Proteins placed by automatic annotation (unreviewed entries).

Sub-pathway: CDP-diacylglycerol from sn-glycerol 3-phosphate
Step 3 of 3: phosphatidate cytidylyltransferase (EC 2.7.7.41). Genes: C5O25_05630 (A0A2V1ITJ5)
  a 1,2-diacyl-sn-glycero-3-phosphate + CTP + H(+) = a CDP-1,2-diacyl-sn-glycerol + diphosphate [RHEA:16229]
